Flagellar assembly - Actinobacillus equuli subsp. equuli
KEGG pathway aeu02040
Organism: Actinobacillus equuli subsp. equuli (Prokaryotes > Bacteria > other Gammaproteobacteria > Actinobacillus)
Projected from a reference pathway through KEGG orthologs, so not all of it need apply to this organism.
Class: Cellular Processes > Cell motility

[Genes]
- ACEE_09750: amino acid ABC transporter substrate-binding protein [K02424]
- ACEE_10875: RNA polymerase sigma factor RpoD [K03086]
